RNA biosynthesis > RNA polymerase II-dependent transcription > transcription initiation > TFIIa basal transcription factor heterodimer
Actinidia chinensis, MapMan bin assignment (PLAZA 5.0)

Identifier: 15.3.3.1
Parent bin: RNA biosynthesis > RNA polymerase II-dependent transcription > transcription initiation
Child terms with annotated genes: RNA biosynthesis > RNA polymerase II-dependent transcription > transcription initiation > TFIIa basal transcription factor heterodimer > large subunit (3); RNA biosynthesis > RNA polymerase II-dependent transcription > transcription initiation > TFIIa basal transcription factor heterodimer > small subunit (4)

RNA biosynthesis > RNA polymerase II-dependent transcription > transcription initiation > TFIIa basal transcription factor heterodimer > large subunit (3):
- Actinidia34426
- Actinidia33769
- Actinidia23918

RNA biosynthesis > RNA polymerase II-dependent transcription > transcription initiation > TFIIa basal transcription factor heterodimer > small subunit (4):
- Actinidia18598
- Actinidia19617
- Actinidia19254
- Actinidia29656
